Solute transport > primary active transport > V-type ATPase complex > assembly factor (VMA21)
Cardamine hirsuta, MapMan bin assignment (PLAZA 5.0)

Identifier: 24.1.1.3
Parent bin: Solute transport > primary active transport > V-type ATPase complex

Genes assigned to this bin (2):
- CARHR005290
- CARHR125350
